Pathway: Tyrosine metabolism - Elizabethkingia ursingii
KEGG pathway ego00350
Organism: Elizabethkingia ursingii (Prokaryotes > Bacteria > Bacteroidota > Elizabethkingia)
Genes are placed on KEGG's reference pathway by orthology. The organism may not use every step.
Class: Metabolism > Amino acid metabolism

[Tyrosine degradation, tyrosine => homogentisate (module M00044, partly present)]
(1) L-Tyrosine <=> 3-(4-Hydroxyphenyl)pyruvate. L-Tyrosine + 2-Oxoglutarate <=> 3-(4-Hydroxyphenyl)pyruvate + L-Glutamate (R00734, EC 2.6.1.1, 2.6.1.9). Catalysed by aspartate aminotransferase: BBD34_00465, BBD34_02240, BBD34_12415; histidinol-phosphate aminotransferase: BBD34_16010.
(2) 3-(4-Hydroxyphenyl)pyruvate => Homogentisate. 3-(4-Hydroxyphenyl)pyruvate + Oxygen <=> Homogentisate + CO2 (R02521, EC 1.13.11.27). Catalysed by 4-hydroxyphenylpyruvate dioxygenase: BBD34_15695.
(3) Homogentisate => 4-Maleylacetoacetate. Homogentisate + Oxygen <=> 4-Maleylacetoacetate (R02519, EC 1.13.11.5). Catalysed by homogentisate 1,2-dioxygenase: BBD34_15705.
(4) 4-Maleylacetoacetate => 4-Fumarylacetoacetate. Reaction R03181. No gene is listed for this step.
(5) 4-Fumarylacetoacetate => Acetoacetate + Fumarate. Acetoacetate + Fumarate <=> 4-Fumarylacetoacetate + H2O (R01364, EC 3.7.1.2). Catalysed by fumarylacetoacetase: BBD34_15685.

[Further reactions]
  5-Carboxymethyl-2-hydroxymuconate <=> 5-Carboxy-2-oxohept-3-enedioate (R04379, EC 5.3.3.10). Catalysed by 5-carboxymethyl-2-hydroxymuconate isomerase: BBD34_11825.
  Succinate semialdehyde => Succinate. Succinate semialdehyde + NAD+ + H2O <=> Succinate + NADH + H+ (R00713, EC 1.2.1.16). Catalysed by succinate-semialdehyde dehydrogenase / glutarate-semialdehyde dehydrogenase: BBD34_11010.
  Succinate semialdehyde => Succinate. Succinate semialdehyde + NADP+ + H2O <=> Succinate + NADPH + H+ (R00714, EC 1.2.1.16, 1.2.1.79). Catalysed by succinate-semialdehyde dehydrogenase / glutarate-semialdehyde dehydrogenase: BBD34_11010.
